Organism: Fannyhessea vaginae DSM 15829. Proteins placed by automatic annotation (unreviewed entries).

Sub-pathway: D-glyceraldehyde 3-phosphate and acetaldehyde from 2-deoxy-alpha-D-ribose 1-phosphate
Step 2 of 2: deoxyribose-phosphate aldolase (EC 4.1.2.4). Genes: deoC (HMPREF0091_10948, F1T648)
  2-deoxy-D-ribose 5-phosphate = D-glyceraldehyde 3-phosphate + acetaldehyde [RHEA:12821]

Pathway: 2-deoxy-D-ribose 1-phosphate degradation (carbohydrate degradation) in Fannyhessea vaginae DSM 15829.
